# Protein homeostasis > ubiquitin-proteasome system > ubiquitin-fold protein conjugation > Cullin-based ubiquitylation complexes > CUL3-BTB E3 ubiquitin ligase complexes > BTB/POZ substrate adaptor activities

Organism: Citrus clementina
Source: MapMan bin assignment (PLAZA 5.0)

Protein homeostasis > ubiquitin-proteasome system > ubiquitin-fold protein conjugation > Cullin-based ubiquitylation complexes > CUL3-BTB E3 ubiquitin ligase complexes > BTB/POZ substrate adaptor activities > substate adaptor (NPH3) (1):
LOC18032539

Protein homeostasis > ubiquitin-proteasome system > ubiquitin-fold protein conjugation > Cullin-based ubiquitylation complexes > CUL3-BTB E3 ubiquitin ligase complexes > BTB/POZ substrate adaptor activities > substrate adaptor (DOT3) (1):
LOC18049775

Protein homeostasis > ubiquitin-proteasome system > ubiquitin-fold protein conjugation > Cullin-based ubiquitylation complexes > CUL3-BTB E3 ubiquitin ligase complexes > BTB/POZ substrate adaptor activities > substrate adaptor (SETH6) (1):
- LOC18049041 (BTB/POZ domain-containing protein At1g03010)

Protein homeostasis > ubiquitin-proteasome system > ubiquitin-fold protein conjugation > Cullin-based ubiquitylation complexes > CUL3-BTB E3 ubiquitin ligase complexes > BTB/POZ substrate adaptor activities > substate adaptor (LRB) (2):
- LOC18050101 (BTB/POZ domain-containing protein POB1)
- LOC18046377 (BTB/POZ domain-containing protein POB1)

Protein homeostasis > ubiquitin-proteasome system > ubiquitin-fold protein conjugation > Cullin-based ubiquitylation complexes > CUL3-BTB E3 ubiquitin ligase complexes > BTB/POZ substrate adaptor activities > substate adaptor (FBL) (2):
- Ciclev10013912m.g
- LOC18040112 (BTB/POZ domain-containing protein FBL11)

Protein homeostasis > ubiquitin-proteasome system > ubiquitin-fold protein conjugation > Cullin-based ubiquitylation complexes > CUL3-BTB E3 ubiquitin ligase complexes > BTB/POZ substrate adaptor activities > substate adaptor (BT) (3):
- LOC18037442 (BTB/POZ and TAZ domain-containing protein 4)
- LOC18048100 (BTB/POZ and TAZ domain-containing protein 3)
- LOC18048634 (BTB/POZ and TAZ domain-containing protein 1)

Protein homeostasis > ubiquitin-proteasome system > ubiquitin-fold protein conjugation > Cullin-based ubiquitylation complexes > CUL3-BTB E3 ubiquitin ligase complexes > BTB/POZ substrate adaptor activities > substate adaptor (BPH1) (1):
LOC18044497

Protein homeostasis > ubiquitin-proteasome system > ubiquitin-fold protein conjugation > Cullin-based ubiquitylation complexes > CUL3-BTB E3 ubiquitin ligase complexes > BTB/POZ substrate adaptor activities > substrate adaptor (BPM) (5):
LOC18032217, LOC18043430, LOC18048413, LOC18050187, LOC18050730

Protein homeostasis > ubiquitin-proteasome system > ubiquitin-fold protein conjugation > Cullin-based ubiquitylation complexes > CUL3-BTB E3 ubiquitin ligase complexes > BTB/POZ substrate adaptor activities > substrate adaptor (AHT) (6):
LOC18044457, LOC18041916, LOC18044379, LOC18040578, LOC18054715, LOC18044118

Protein homeostasis > ubiquitin-proteasome system > ubiquitin-fold protein conjugation > Cullin-based ubiquitylation complexes > CUL3-BTB E3 ubiquitin ligase complexes > BTB/POZ substrate adaptor activities > substrate adaptor (NPY) (3):
LOC18037007, LOC18033726, LOC18054280

Protein homeostasis > ubiquitin-proteasome system > ubiquitin-fold protein conjugation > Cullin-based ubiquitylation complexes > CUL3-BTB E3 ubiquitin ligase complexes > BTB/POZ substrate adaptor activities > substrate adaptor (NCL/NCH) (1):
LOC18036236

Identifier: 19.2.2.8.2.2
Parent bin: Protein homeostasis > ubiquitin-proteasome system > ubiquitin-fold protein conjugation > Cullin-based ubiquitylation complexes > CUL3-BTB E3 ubiquitin ligase complexes
Child terms with annotated genes: Protein homeostasis > ubiquitin-proteasome system > ubiquitin-fold protein conjugation > Cullin-based ubiquitylation complexes > CUL3-BTB E3 ubiquitin ligase complexes > BTB/POZ substrate adaptor activities > substate adaptor (NPH3) (1); Protein homeostasis > ubiquitin-proteasome system > ubiquitin-fold protein conjugation > Cullin-based ubiquitylation complexes > CUL3-BTB E3 ubiquitin ligase complexes > BTB/POZ substrate adaptor activities > substrate adaptor (DOT3) (1); Protein homeostasis > ubiquitin-proteasome system > ubiquitin-fold protein conjugation > Cullin-based ubiquitylation complexes > CUL3-BTB E3 ubiquitin ligase complexes > BTB/POZ substrate adaptor activities > substrate adaptor (SETH6) (1); Protein homeostasis > ubiquitin-proteasome system > ubiquitin-fold protein conjugation > Cullin-based ubiquitylation complexes > CUL3-BTB E3 ubiquitin ligase complexes > BTB/POZ substrate adaptor activities > substate adaptor (LRB) (2); Protein homeostasis > ubiquitin-proteasome system > ubiquitin-fold protein conjugation > Cullin-based ubiquitylation complexes > CUL3-BTB E3 ubiquitin ligase complexes > BTB/POZ substrate adaptor activities > substate adaptor (FBL) (2); Protein homeostasis > ubiquitin-proteasome system > ubiquitin-fold protein conjugation > Cullin-based ubiquitylation complexes > CUL3-BTB E3 ubiquitin ligase complexes > BTB/POZ substrate adaptor activities > substate adaptor (BT) (3); Protein homeostasis > ubiquitin-proteasome system > ubiquitin-fold protein conjugation > Cullin-based ubiquitylation complexes > CUL3-BTB E3 ubiquitin ligase complexes > BTB/POZ substrate adaptor activities > substate adaptor (BPH1) (1); Protein homeostasis > ubiquitin-proteasome system > ubiquitin-fold protein conjugation > Cullin-based ubiquitylation complexes > CUL3-BTB E3 ubiquitin ligase complexes > BTB/POZ substrate adaptor activities > substrate adaptor (BPM) (5); Protein homeostasis > ubiquitin-proteasome system > ubiquitin-fold protein conjugation > Cullin-based ubiquitylation complexes > CUL3-BTB E3 ubiquitin ligase complexes > BTB/POZ substrate adaptor activities > substrate adaptor (AHT) (6); Protein homeostasis > ubiquitin-proteasome system > ubiquitin-fold protein conjugation > Cullin-based ubiquitylation complexes > CUL3-BTB E3 ubiquitin ligase complexes > BTB/POZ substrate adaptor activities > substrate adaptor (NPY) (3); Protein homeostasis > ubiquitin-proteasome system > ubiquitin-fold protein conjugation > Cullin-based ubiquitylation complexes > CUL3-BTB E3 ubiquitin ligase complexes > BTB/POZ substrate adaptor activities > substrate adaptor (NCL/NCH) (1)
